A KEGG organism pathway
Organism: Streptomyces pluripotens (Prokaryotes > Bacteria > Actinomycetota > Streptomyces)
Genes are placed on KEGG's reference pathway by orthology. The organism may not use every step.

Reaction sequence 1 (genes listed for only part of it)
(1) GTP => Formamidopyrimidine nucleoside triphosphate. GTP + H2O <=> Formamidopyrimidine nucleoside triphosphate (R00428, EC 3.5.4.16). Catalysed by GTP cyclohydrolase IA: LK06_013755, LK06_031925.
(2) Formamidopyrimidine nucleoside triphosphate => 2,5-Diaminopyrimidine nucleoside triphosphate. Formamidopyrimidine nucleoside triphosphate + H2O <=> 2,5-Diaminopyrimidine nucleoside triphosphate + Formate (R05046, EC 3.5.4.16). Catalysed by GTP cyclohydrolase IA: LK06_013755, LK06_031925.
(3) 2,5-Diaminopyrimidine nucleoside triphosphate <=> 2,5-Diamino-6-(5'-triphosphoryl-3',4'-trihydroxy-2'-oxopentyl)-amino-4-oxopyrimidine (R05048, EC 3.5.4.16). Catalysed by GTP cyclohydrolase IA: LK06_013755, LK06_031925.
(4) 2,5-Diamino-6-(5'-triphosphoryl-3',4'-trihydroxy-2'-oxopentyl)-amino-4-oxopyrimidine => 7,8-Dihydroneopterin 3'-triphosphate. 7,8-Dihydroneopterin 3'-triphosphate + H2O <=> 2,5-Diamino-6-(5'-triphosphoryl-3',4'-trihydroxy-2'-oxopentyl)-amino-4-oxopyrimidine (R04639, EC 3.5.4.16). Catalysed by GTP cyclohydrolase IA: LK06_013755, LK06_031925.
(5) 7,8-Dihydroneopterin 3'-triphosphate => Dihydroneopterin phosphate. Reaction R04638. No gene is listed for this step.
(6) Dihydroneopterin phosphate => 7,8-Dihydroneopterin. Reaction R04621. No gene is listed for this step.
  Alternative to steps 5-6: 7,8-Dihydroneopterin 3'-triphosphate => 7,8-Dihydroneopterin. 7,8-Dihydroneopterin 3'-triphosphate + 3 H2O <=> 7,8-Dihydroneopterin + 3 Orthophosphate (R04620, EC 3.1.3.1). Catalysed by alkaline phosphatase: LK06_025090; alkaline phosphatase D: LK06_007200.
(7) 7,8-Dihydroneopterin => 6-(Hydroxymethyl)-7,8-dihydropterin. 7,8-Dihydroneopterin <=> Glycolaldehyde + 6-(Hydroxymethyl)-7,8-dihydropterin (R03504, EC 4.1.2.25). Catalysed by 7,8-dihydroneopterin aldolase/epimerase/oxygenase: LK06_013740.
(8) 6-(Hydroxymethyl)-7,8-dihydropterin => 6-Hydroxymethyl-7,8-dihydropterin diphosphate. ATP + 6-(Hydroxymethyl)-7,8-dihydropterin <=> AMP + 6-Hydroxymethyl-7,8-dihydropterin diphosphate (R03503, EC 2.7.6.3). Catalysed by 2-amino-4-hydroxy-6-hydroxymethyldihydropteridine diphosphokinase: LK06_013745.
(9) From the product of step 7: 6-(Hydroxymethyl)-7,8-dihydropterin => Dihydropteroate. 6-(Hydroxymethyl)-7,8-dihydropterin + 4-Aminobenzoate <=> Dihydropteroate + H2O (R03066, EC 2.5.1.15). Catalysed by dihydropteroate synthase: LK06_013730, LK06_021925.
(10) From the product of step 8: 6-Hydroxymethyl-7,8-dihydropterin diphosphate => Dihydropteroate. 6-Hydroxymethyl-7,8-dihydropterin diphosphate + 4-Aminobenzoate <=> Diphosphate + Dihydropteroate (R03067, EC 2.5.1.15). Catalysed by dihydropteroate synthase: LK06_013730, LK06_021925.
(11) Dihydropteroate => Dihydrofolate. ATP + Dihydropteroate + L-Glutamate <=> ADP + Orthophosphate + Dihydrofolate (R02237, EC 6.3.2.12, 6.3.2.17). Catalysed by dihydrofolate synthase / folylpolyglutamate synthase: LK06_009860.
(12) Dihydrofolate <=> Tetrahydrofolate. Reaction R00936 or R00939. No gene is listed for this step.

Reaction sequence 2 (genes listed for only part of it)
(1) GTP => Formamidopyrimidine nucleoside triphosphate. Reaction R00428 (LK06_013755, LK06_031925), as in step 1 of reaction sequence 1.
(2) Formamidopyrimidine nucleoside triphosphate => 2,5-Diaminopyrimidine nucleoside triphosphate. Reaction R05046 (LK06_013755, LK06_031925), as in step 2 of reaction sequence 1.
(3) 2,5-Diaminopyrimidine nucleoside triphosphate => 2,5-Diamino-6-(5'-triphosphoryl-3',4'-trihydroxy-2'-oxopentyl)-amino-4-oxopyrimidine. Reaction R05048 (LK06_013755, LK06_031925), as in step 3 of reaction sequence 1.
(4) 2,5-Diamino-6-(5'-triphosphoryl-3',4'-trihydroxy-2'-oxopentyl)-amino-4-oxopyrimidine => 7,8-Dihydroneopterin 3'-triphosphate. Reaction R04639 (LK06_013755, LK06_031925), as in step 4 of reaction sequence 1.
(5) 7,8-Dihydroneopterin 3'-triphosphate => 6-Carboxy-5,6,7,8-tetrahydropterin. 7,8-Dihydroneopterin 3'-triphosphate + H2O <=> 6-Carboxy-5,6,7,8-tetrahydropterin + Acetaldehyde + Triphosphate (R09959, EC 4.1.2.50). Catalysed by 6-pyruvoyltetrahydropterin/6-carboxytetrahydropterin synthase: LK06_031920.
(6) 6-Carboxy-5,6,7,8-tetrahydropterin => 7-Carboxy-7-carbaguanine. 6-Carboxy-5,6,7,8-tetrahydropterin <=> 7-Carboxy-7-carbaguanine + Ammonia (R10002, EC 4.3.99.3). Catalysed by 7-carboxy-7-deazaguanine synthase: LK06_031915.
(7) 7-Carboxy-7-carbaguanine => 7-Cyano-7-carbaguanine. 2 ATP + Ammonia + 7-Carboxy-7-carbaguanine <=> 2 AMP + 2 Diphosphate + 7-Cyano-7-carbaguanine (R09978, EC 6.3.4.20). Catalysed by 7-cyano-7-deazaguanine synthase: LK06_031910.
(8) 7-Cyano-7-carbaguanine => 7-Aminomethyl-7-carbaguanine. Reaction R07605. No gene is listed for this step.

Reaction sequence 3 (genes listed for only part of it)
(1) GTP => (8S)-3',8-Cyclo-7,8-dihydroguanosine 5'-triphosphate. GTP + S-Adenosyl-L-methionine + Reduced acceptor <=> (8S)-3',8-Cyclo-7,8-dihydroguanosine 5'-triphosphate + 5'-Deoxyadenosine + L-Methionine + Acceptor (R09394, EC 4.1.99.22). Catalysed by GTP 3',8-cyclase: LK06_006035.
(2) (8S)-3',8-Cyclo-7,8-dihydroguanosine 5'-triphosphate => Precursor Z. (8S)-3',8-Cyclo-7,8-dihydroguanosine 5'-triphosphate + H2O <=> Precursor Z + Diphosphate (R11372, EC 4.6.1.17). Catalysed by cyclic pyranopterin monophosphate synthase: LK06_019305.
(3) Precursor Z => Molybdopterin. Precursor Z + 2 Thiocarboxy-[sulfur-carrier protein] <=> Molybdopterin + 2 Sulfur-carrier protein (R09395, EC 2.8.1.12). Catalysed by molybdopterin synthase catalytic subunit: LK06_022220.
(4) Molybdopterin => Adenylated molybdopterin. Reaction R09726. No gene is listed for this step.
(5) Adenylated molybdopterin => Molybdoenzyme molybdenum cofactor. Adenylated molybdopterin + Molybdate <=> Molybdoenzyme molybdenum cofactor + AMP + H2O (R09735, EC 2.10.1.1). Catalysed by molybdopterin molybdotransferase: LK06_019300, LK06_015390.

Further reactions
  GTP => 2,5-Diamino-6-(5-phospho-D-ribosylamino)pyrimidin-4(3H)-one. GTP + 4 H2O <=> Formate + 2,5-Diamino-6-(5-phospho-D-ribosylamino)pyrimidin-4(3H)-one + 2 Orthophosphate (R00425, EC 3.5.4.25). Catalysed by GTP cyclohydrolase II: LK06_017190; 3,4-dihydroxy 2-butanone 4-phosphate synthase / GTP cyclohydrolase II: LK06_003950, LK06_028200.
  7,8-Dihydroneopterin 3'-triphosphate => 6-Pyruvoyltetrahydropterin. 7,8-Dihydroneopterin 3'-triphosphate <=> 6-Pyruvoyltetrahydropterin + Triphosphate (R04286, EC 4.2.3.12). Catalysed by 6-pyruvoyltetrahydropterin/6-carboxytetrahydropterin synthase: LK06_031920.
  7,8-Dihydroneopterin => 7,8-Dihydroxanthopterin. 7,8-Dihydroneopterin + Oxygen <=> 7,8-Dihydroxanthopterin + Formate + Glycolaldehyde (R11037, EC 1.13.11.81). Catalysed by 7,8-dihydroneopterin aldolase/epimerase/oxygenase: LK06_013740.
  7,8-Dihydroneopterin <=> 7,8-Dihydromonapterin (R11073, EC 5.1.99.8). Catalysed by 7,8-dihydroneopterin aldolase/epimerase/oxygenase: LK06_013740.
  Tetrahydrofolate <=> THF-L-glutamate. ATP + Tetrahydrofolate + L-Glutamate <=> ADP + Orthophosphate + THF-L-glutamate (R00942, EC 6.3.2.17). Catalysed by dihydrofolate synthase / folylpolyglutamate synthase: LK06_009860.
  4a-Hydroxytetrahydrobiopterin => Dihydrobiopterin. 4a-Hydroxytetrahydrobiopterin <=> Dihydrobiopterin + H2O (R04734, EC 4.2.1.96). Catalysed by 4a-hydroxytetrahydrobiopterin dehydratase: LK06_028050.
  Chorismate => 4-Amino-4-deoxychorismate. Chorismate + L-Glutamine <=> 4-Amino-4-deoxychorismate + L-Glutamate (R01716, EC 2.6.1.85). Catalysed by para-aminobenzoate synthetase component II: LK06_015565; para-aminobenzoate synthetase component I: LK06_004515; para-aminobenzoate synthetase: LK06_027060.
  THF-polyglutamate <=> THF-polyglutamate. ATP + THF-polyglutamate(n) + L-Glutamate <=> ADP + Orthophosphate + THF-polyglutamate(n+1) (R04241, EC 6.3.2.17). Catalysed by dihydrofolate synthase / folylpolyglutamate synthase: LK06_009860.

The pathway described above: Folate biosynthesis - Streptomyces pluripotens
KEGG pathway splu00790
Class: Metabolism > Metabolism of cofactors and vitamins
